(R)-pantothenate biosynthesis in Heterostelium album PN500

Class: Cofactor biosynthesis. Proteins placed by automatic annotation (unreviewed entries).

Sub-pathway: (R)-pantoate from 3-methyl-2-oxobutanoate
Step 1 of 2: 3-methyl-2-oxobutanoate hydroxymethyltransferase (EC 2.1.2.11). Genes: PPL_01008 (D3AXV1)
  (6R)-5,10-methylene-5,6,7,8-tetrahydrofolate + 3-methyl-2-oxobutanoate + H2O = 2-dehydropantoate + (6S)-5,6,7,8-tetrahydrofolate [RHEA:11824]

Sub-pathway: (R)-pantothenate from (R)-pantoate and beta-alanine
Step 1 of 1: pantoate--beta-alanine ligase (AMP-forming) (EC 6.3.2.1). Genes: panC (PPL_04910, D3B8W7)
  (R)-pantoate + beta-alanine + ATP = (R)-pantothenate + AMP + diphosphate + H(+) [RHEA:10912]
